External stimuli response > toxic compounds > arsenic > vacuolar sequestration
Medicago truncatula, MapMan bin assignment (PLAZA 5.0)

Identifier: 26.7.2.4
Parent bin: External stimuli response > toxic compounds > arsenic
Child terms with annotated genes: External stimuli response > toxic compounds > arsenic > vacuolar sequestration > glutathione S-conjugate transporter (3)

External stimuli response > toxic compounds > arsenic > vacuolar sequestration > glutathione S-conjugate transporter (3):
- Medtr2g019020
- Medtr3g011820
- Medtr3g011840
